# Bacillus velezensis LB002

Carbohydrate-active enzymes of this genome, by CAZy family (locus or protein name [GenBank protein]).
Taxonomy ID: 492670
Lineage: cellular organisms; Bacteria; Bacillati; Bacillota; Bacilli; Caryophanales; Bacillaceae; Bacillus; Bacillus subtilis group; Bacillus amyloliquefaciens group
Glycoside Hydrolases (GH) in 40 proteins; GlycosylTransferases (GT) in 42 proteins; Polysaccharide Lyases (PL) in 3 proteins; Carbohydrate Esterases (CE) in 8 proteins; Auxiliary Activitys (AA) in 1 proteins; Carbohydrate-Binding Modules (CBM) in 17 proteins

GH1
  EYS44_19015 [QBK81699.1]
  EYS44_01800 (fragment) [QBK78495.1]
  EYS44_06125 (LacG) [QBK79283.1]
  EYS44_09885 [QBK80003.1]
GH3
  EYS44_01070 [QBK78359.1]
GH4
  EYS44_14175 [QBK80815.1]
  EYS44_18940 [QBK81685.1]
  EYS44_04055 [QBK78908.1]
GH5+CBM3
  EYS44_09250 [QBK79881.1]
GH11
  EYS44_18010 [QBK81510.1]
GH13
  EYS44_14725 [QBK81970.1]
  EYS44_03875 (TreC) [QBK78874.1]
  EYS44_01565 [QBK78451.1]
GH13+CBM26
  EYS44_01655 [QBK78469.1]
GH16
  EYS44_19155 [QBK81725.1]
GH23
  EYS44_05740 [QBK79210.1]
  EYS44_09635 [QBK79954.1]
GH26
  EYS44_19030 [QBK81702.1]
GH30
  EYS44_09880 [QBK80002.1]
  EYS44_09270 [QBK79885.1]
GH32
  EYS44_19870 [QBK81851.1]
  EYS44_18700 [QBK81641.1]
  EYS44_16995 [QBK81315.1]
GH43
  EYS44_13515 [QBK80688.1]
  EYS44_19295 [QBK81746.1]
GH43+CBM6
  EYS44_09275 [QBK79886.1]
GH43+CBM91
  EYS44_08915 [QBK79818.1]
GH46
  EYS44_15425 [QBK81022.1]
GH51
  EYS44_13365 [QBK80660.1]
  EYS44_13470 [QBK80680.1]
GH53
  EYS44_06095 [QBK79277.1]
GH68
  EYS44_19865 [QBK81850.1]
GH73
  EYS44_14640 [QBK80879.1]
  EYS44_10435 [QBK80099.1]
  EYS44_17550 [QBK81425.1]
  EYS44_16285 [QBK81184.1]
GH126
  EYS44_02240 [QBK78579.1]
GH171
  EYS44_01065 [QBK78358.1]
GT1
  EYS44_06185 [QBK79295.1]
  EYS44_09790 [QBK79984.1]
  EYS44_02980 [QBK78708.1]
GT2
  EYS44_16865 [QBK81293.1]
  EYS44_18670 [QBK81635.1]
  EYS44_17450 [QBK81405.1]
  EYS44_16875 [QBK81295.1]
  EYS44_16890 [QBK81298.1]
  EYS44_17530 [QBK81421.1]
  EYS44_17575 [QBK81430.1]
  EYS44_18640 [QBK81630.1]
  EYS44_03650 [QBK78830.1]
  EYS44_06690 [QBK79392.1]
  EYS44_02255 [QBK78582.1]
  EYS44_06560 [QBK79367.1]
  EYS44_03685 [QBK78837.1]
  EYS44_04220 [QBK78939.1]
  EYS44_10010 [QBK80024.1]
GT4
  EYS44_19795 [QBK81836.1]
  EYS44_10835 (BshA) [QBK80176.1]
  EYS44_17470 [QBK81409.1]
  EYS44_16885 [QBK81297.1]
  EYS44_10400 [QBK80093.1]
  EYS44_19810 [QBK81839.1]
  EYS44_16895 [QBK81299.1]
  EYS44_17445 [QBK81404.1]
GT8
  EYS44_18885 [QBK81675.1]
GT26
  EYS44_17540 [QBK81423.1]
GT28
  EYS44_10270 [QBK80070.1]
  EYS44_07755 (MurG) [QBK79594.1]
GT51
  EYS44_18420 [QBK81589.1]
  EYS44_10765 [QBK80162.1]
  EYS44_14850 [QBK80915.1]
  EYS44_05105 [QBK79087.1]
GT119
  EYS44_18735 [QBK81648.1]
  EYS44_07750 (SpovE) [QBK79593.1]
  EYS44_17965 (FtsW) [QBK81501.1]
  EYS44_07565 [QBK79557.1]
GT122
  EYS44_16880 [QBK81296.1]
GTnc
  EYS44_18610 [QBK81624.1]
  EYS44_03645 [QBK78829.1]
  EYS44_03655 [QBK78831.1]
PL1
  EYS44_19230 [QBK81736.1]
  EYS44_03735 [QBK78846.1]
PL9
  EYS44_17295 [QBK81374.1]
CE4
  EYS44_12560 [QBK80510.1]
  EYS44_08495 [QBK79739.1]
  EYS44_03980 (PdaA) [QBK78894.1]
  EYS44_00950 (PdaB) [QBK78347.1]
  EYS44_04860 [QBK79042.1]
CE7
  EYS44_01725 [QBK78482.1]
CE9
  EYS44_17195 (NagA) [QBK81354.1]
CE14
  EYS44_10840 (Bshb1) [QBK80177.1]
AA10
  EYS44_09000 [QBK79833.1]
CBM50
  EYS44_13020 (SafA) [QBK80594.1]
  EYS44_11105 [QBK80229.1]
  EYS44_13160 [QBK80622.1]
  EYS44_07095 [QBK81931.1]
  EYS44_06520 [QBK79359.1]
  EYS44_06455 [QBK79347.1]
  EYS44_06325 [QBK79323.1]
CBM50+CBM50
  EYS44_09665 [QBK79960.1]
  EYS44_04755 [QBK79021.1]
CBM50+CBM50+CBM50+CBM50
  EYS44_09785 [QBK79983.1]
CBM50+CBM50+CBM50+CBM50+CBM50
  EYS44_04730 [QBK79016.1]
CBM50+CBM50+GH18
  EYS44_06740 [QBK79402.1]
  EYS44_00115 [QBK78207.1]